Pathway: Teichoic acid biosynthesis - Ferribacterium limneticum
KEGG pathway fle00552
Organism: Ferribacterium limneticum (Prokaryotes > Bacteria > Betaproteobacteria > Ferribacterium)
Projected from a reference pathway through KEGG orthologs, so not all of it need apply to this organism.
Class: Metabolism > Glycan biosynthesis and metabolism

Reactions:
di-trans,poly-cis-Undecaprenyl diphosphate => di-trans,poly-cis-Undecaprenyl phosphate. di-trans,poly-cis-Undecaprenyl diphosphate + H2O <=> di-trans,poly-cis-Undecaprenyl phosphate + Orthophosphate (R05627, EC 3.6.1.27). Catalysed by undecaprenyl-diphosphatase: KI610_18490.
CDP-glycerol + 4-O-[(2R)-1-Glycerophospho]-N-acetyl-beta-D-mannosaminyl-(1->4)-N-acetyl-alpha-D-glucosaminyl-diphospho-ditrans,octacis-undecaprenol => PolyGroP-WTA. n CDP-glycerol + 4-O-[(2R)-1-Glycerophospho]-N-acetyl-beta-D-mannosaminyl-(1->4)-N-acetyl-alpha-D-glucosaminyl-diphospho-ditrans,octacis-undecaprenol <=> n CMP + PolyGroP-WTA (R12861, EC 2.7.8.12). Catalysed by CDP-glycerol glycerophosphotransferase: KI610_04125.
UDP-D-glucose + 1,2-Diacyl-sn-glycerol => alpha-Glc-DAG. UDP-D-glucose + 1,2-Diacyl-sn-glycerol <=> UDP + alpha-Glc-DAG (R12902, EC 2.4.1.337). Catalysed by 1,2-diacylglycerol 3-alpha-glucosyltransferase: KI610_02635.
